4-amino-4-deoxy-alpha-L-arabinose undecaprenyl phosphate biosynthesis in Erwinia piriflorinigrans CFBP 5888

Class: Glycolipid biosynthesis. Proteins placed by automatic annotation (unreviewed entries).

Sub-pathway: 4-amino-4-deoxy-alpha-L-arabinose undecaprenyl phosphate from UDP-4-deoxy-4-formamido-beta-L-arabinose and undecaprenyl phosphate
Step 1 of 2: undecaprenyl-phosphate 4-deoxy-4-formamido-L-arabinose transferase (EC 2.4.2.53). Genes: yfbE3 (EPIR_1180, V5Z6B2)
  UDP-4-deoxy-4-formamido-beta-L-arabinose + di-trans,octa-cis-undecaprenyl phosphate = 4-deoxy-4-formamido-alpha-L-arabinopyranosyl di-trans,octa-cis-undecaprenyl phosphate + UDP [RHEA:27722]
Step 2 of 2: 4-deoxy-4-formamido-L-arabinose-phosphoundecaprenol deformylase (EC 3.5.1.n3). Genes: yfbH (EPIR_1182, V5Z6L4)
  4-deoxy-4-formamido-alpha-L-arabinopyranosyl di-trans,octa-cis-undecaprenyl phosphate + H2O = 4-amino-4-deoxy-alpha-L-arabinopyranosyl di-trans,octa-cis-undecaprenyl phosphate + formate [RHEA:27734]
